L-tryptophan degradation via kynurenine pathway in Microbacterium pygmaeum

Class: Amino-acid degradation. Proteins placed by automatic annotation (unreviewed entries).

Sub-pathway: L-kynurenine from L-tryptophan
Step 1 of 2: tryptophan 2,3-dioxygenase (EC 1.13.11.11). Genes: kynA (SAMN04489810_0264, A0A1G7U484)
  L-tryptophan + O2 = N-formyl-L-kynurenine [RHEA:24536]
